7-cyano-7-deazaguanine biosynthesis in Spongiibacter nanhainus

Class: Purine metabolism. Proteins placed by automatic annotation (unreviewed entries).

Member: 6-carboxytetrahydropterin synthase (EC 4.1.2.50). Genes: queD (I6N98_07200, A0A7T4URK8), I6N98_04470 (A0A7T4US62)
  7,8-dihydroneopterin 3'-triphosphate + H2O = 6-carboxy-5,6,7,8-tetrahydropterin + triphosphate + acetaldehyde + 2 H(+) [RHEA:27966]
Member: 7-carboxy-7-deazaguanine synthase (EC 4.3.99.3). Genes: queE (I6N98_14600, A0A7T4US54)
  6-carboxy-5,6,7,8-tetrahydropterin + H(+) = 7-carboxy-7-carbaguanine + NH4(+) [RHEA:27974]
Member: 7-cyano-7-deazaguanine synthase (EC 6.3.4.20). Genes: queC (I6N98_14595, A0A7T4UPE2)
  7-carboxy-7-carbaguanine + NH4(+) + 2 ATP = 7-cyano-7-carbaguanine + 2 AMP + 2 diphosphate + 2 H(+) [RHEA:27982]
